MapMan bin: Protein biosynthesis > translation elongation
Species: Schrenkiella parvula
Database: MapMan bin assignment (PLAZA 5.0)
Identifier: 17.5
Parent bin: Protein biosynthesis
Child terms with annotated genes: Protein biosynthesis > translation elongation > eEF1 aminoacyl-tRNA binding factor activity (6); Protein biosynthesis > translation elongation > eEF2 mRNA-translocation factor activity (12); Protein biosynthesis > translation elongation > eEF5 poly-P/G elongation factor activity (6)

Protein biosynthesis > translation elongation > eEF1 aminoacyl-tRNA binding factor activity (6):
- Sp6g24890
- Sp1g26050
- Sp1g08250
- Sp1g26060
- Sp2g05690
- Sp7g13920

Protein biosynthesis > translation elongation > eEF2 mRNA-translocation factor activity (12):
Sp3g29220, Sp1g41680, Sp7g29580, Sp2g26140, Sp5g03550, Sp5g34180, SpUn0121_0020, Sp6g07290, Sp2g25200, Sp5g17210, Sp3g10020, Sp3g03330

Protein biosynthesis > translation elongation > eEF5 poly-P/G elongation factor activity (6):
Sp1g12310, Sp1g22170, Sp3g30940, Sp5g04540, Sp5g24460, Sp6g36980
